Histidine biosynthesis in Geminicoccaceae bacterium SCSIO 64248

Genome GCA_029814805.1 (Alphaproteobacteria); 9 of 11 orthologous groups present.

- PrsA, Phosphoribosylpyrophosphate synthetase (COG0462; EC 2.7.6.1): P4R82_09750 (WGF90187.1, 310 aa)
- HisG, ATP phosphoribosyltransferase (COG0040; EC 2.4.2.17): P4R82_08530 (WGF89963.1, 293 aa)
- HisI2, Phosphoribosyl-ATP pyrophosphohydrolase (COG0140; EC 3.6.1.31): P4R82_08435 (WGF89944.1, 414 aa), P4R82_16380 (WGF87037.1, 132 aa)
- HisI1, Phosphoribosyl-AMP cyclohydrolase (COG0139; EC 3.5.4.19): P4R82_08435 (WGF89944.1, 414 aa)
- HisA, Phosphoribosylformimino-5-aminoimidazole carboxamide ribonucleotide (ProFAR) isomerase (COG0106; EC 5.3.1.16): P4R82_08435 (WGF89944.1, 414 aa)
- HisF, Imidazole glycerol-phosphate, synthase subunit (COG0107; EC 4.3.2.10): P4R82_14680 (WGF86707.1, 250 aa)
- HisH, Imidazole glycerol-phosphate synthase, glutamine amidotransferase subunit (COG0118; EC 4.3.2.10): P4R82_08540 (WGF89965.1, 198 aa)
- HisB2, Imidazole glycerol-phosphate dehydratase (COG0131; EC 4.2.1.19): P4R82_08535 (WGF89964.1, 197 aa)
- HisD, Histidinol dehydrogenase (COG0141; EC 1.1.1.23): P4R82_01675 (WGF88664.1, 444 aa)
Not found in this genome: HisB1/GmhB (COG0241), HIS2 (COG1387)
